NAD(+) biosynthesis in Pseudomonas savastanoi pv. phaseolicola 1448A

Class: Cofactor biosynthesis. Proteins placed by automatic annotation (unreviewed entries).

Sub-pathway: deamido-NAD(+) from nicotinate D-ribonucleotide
Step 1 of 1: nicotinate-nucleotide adenylyltransferase (EC 2.7.7.18). Genes: nadD (PSPPH_4410, Q48DL5)
  nicotinate beta-D-ribonucleotide + ATP + H(+) = deamido-NAD(+) + diphosphate [RHEA:22860]

Sub-pathway: iminoaspartate from L-aspartate (oxidase route)
Step 1 of 1: L-aspartate oxidase (EC 1.4.3.16). Genes: nadB (PSPPH_3956, Q48EU5)
  L-aspartate + O2 = iminosuccinate + H2O2 [RHEA:25876]

Sub-pathway: quinolinate from iminoaspartate
Step 1 of 1: quinolinate synthase (EC 2.5.1.72). Genes: nadA (PSPPH_1531, Q48LE1)
  iminosuccinate + dihydroxyacetone phosphate = quinolinate + phosphate + 2 H2O + H(+) [RHEA:25888]

Not placed at a step:
Other members. Genes: nadC (PSPPH_0841, Q48N99)
